Organism: Paenibacillus xerothermodurans. Proteins placed by automatic annotation (unreviewed entries).

Sub-pathway: dUMP from dCTP (dUTP route)
Step 2 of 2: dUTP diphosphatase (EC 3.6.1.23). Genes: dut (CBW46_001060, A0A2W1NUY0)
  dUTP + H2O = dUMP + diphosphate + H(+) [RHEA:10248]

Pathway: dUMP biosynthesis (pyrimidine metabolism) in Paenibacillus xerothermodurans.
